A KEGG organism pathway
Organism: Sphingobacterium siyangense (Prokaryotes > Bacteria > Bacteroidota > Sphingobacterium)
Derived from the reference map by orthology, which does not show that the pathway is active here.

Reaction sequence 1:
(1) L-Aspartate => 4-Phospho-L-aspartate. ATP + L-Aspartate <=> ADP + 4-Phospho-L-aspartate (R00480, EC 2.7.2.4). Catalysed by aspartate kinase: JVX97_18670, JVX97_21770; bifunctional aspartokinase / homoserine dehydrogenase 1: thrA (JVX97_06835).
(2) 4-Phospho-L-aspartate => L-Aspartate 4-semialdehyde. L-Aspartate 4-semialdehyde + Orthophosphate + NADP+ <=> 4-Phospho-L-aspartate + NADPH + H+ (R02291, EC 1.2.1.11). Catalysed by aspartate-semialdehyde dehydrogenase: JVX97_04220.
(3) L-Aspartate 4-semialdehyde <=> L-Homoserine. L-Homoserine + NAD+ <=> L-Aspartate 4-semialdehyde + NADH + H+ (R01773, EC 1.1.1.3). Catalysed by homoserine dehydrogenase: JVX97_13220; bifunctional aspartokinase / homoserine dehydrogenase 1: thrA. Alternatively: L-Homoserine + NADP+ <=> L-Aspartate 4-semialdehyde + NADPH + H+ (R01775, EC 1.1.1.3). Catalysed by homoserine dehydrogenase: JVX97_13220; bifunctional aspartokinase / homoserine dehydrogenase 1: thrA.
(4) L-Homoserine => O-Phospho-L-homoserine. ATP + L-Homoserine <=> ADP + O-Phospho-L-homoserine (R01771, EC 2.7.1.39). Catalysed by homoserine kinase: JVX97_06840.
(5) O-Phospho-L-homoserine => L-Threonine. O-Phospho-L-homoserine + H2O <=> L-Threonine + Orthophosphate (R01466, EC 4.2.3.1). Catalysed by threonine synthase: thrC (JVX97_06845).

Reaction sequence 2:
(1) Glycine + Lipoylprotein <=> [Protein]-S8-aminomethyldihydrolipoyllysine + CO2 (R03425, EC 1.4.4.2). Catalysed by glycine cleavage system P protein (glycine dehydrogenase): gcvP (JVX97_02805).
(2) [Protein]-S8-aminomethyldihydrolipoyllysine + Tetrahydrofolate <=> Dihydrolipoylprotein + 5,10-Methylenetetrahydrofolate + Ammonia (R04125, EC 2.1.2.10). Catalysed by glycine cleavage system T protein (aminomethyltransferase): gcvT (JVX97_02900).
(3) Dihydrolipoylprotein => Lipoylprotein. Dihydrolipoylprotein + NAD+ <=> Lipoylprotein + NADH + H+ (R03815, EC 1.8.1.4). Catalysed by dihydrolipoyl dehydrogenase: lpdA (JVX97_27675), lpdA (JVX97_27690), lpdA (JVX97_08915).
(4) From the substrate of step 2: Glycine + Tetrahydrofolate => Ammonia + 5,10-Methylenetetrahydrofolate. Glycine + Tetrahydrofolate + NAD+ <=> 5,10-Methylenetetrahydrofolate + Ammonia + CO2 + NADH + H+ (R01221, EC 1.4.1.27). Catalysed by glycine cleavage system P protein (glycine dehydrogenase): gcvP; dihydrolipoyl dehydrogenase: lpdA; glycine cleavage system T protein (aminomethyltransferase): gcvT; glycine cleavage system H protein: gcvH (JVX97_03205).

Reaction sequence 3 (genes listed for only part of it):
(1) 3-Phospho-D-glycerate <=> 3-Phosphonooxypyruvate. 3-Phospho-D-glycerate + NAD+ <=> 3-Phosphonooxypyruvate + NADH + H+ (R01513, EC 1.1.1.95). Catalysed by D-3-phosphoglycerate dehydrogenase / 2-oxoglutarate reductase: JVX97_21775, JVX97_03405, JVX97_04285, JVX97_05850.
(2) 3-Phosphonooxypyruvate <=> O-Phospho-L-serine. O-Phospho-L-serine + 2-Oxoglutarate <=> 3-Phosphonooxypyruvate + L-Glutamate (R04173, EC 2.6.1.52). Catalysed by phosphoserine aminotransferase: serC (JVX97_21780).
(3) O-Phospho-L-serine => L-Serine. Reaction R00582. No gene is listed for this step.

Further reactions:
* Glycine <=> L-Serine. 5,10-Methylenetetrahydrofolate + Glycine + H2O <=> Tetrahydrofolate + L-Serine (R00945, EC 2.1.2.1). Catalysed by glycine hydroxymethyltransferase: JVX97_27455.
* L-Serine => Pyruvate. L-Serine <=> Pyruvate + Ammonia (R00220, EC 4.3.1.17, 4.3.1.19). Catalysed by L-serine dehydratase: JVX97_04390; threonine dehydratase: ilvA (JVX97_05350).
* L-Cystathionine <=> L-Cysteine. L-Cystathionine + H2O <=> L-Cysteine + Ammonia + 2-Oxobutanoate (R01001, EC 4.4.1.1). Catalysed by cystathionine gamma-lyase: JVX97_04270.
* L-Threonine <=> Glycine. L-Threonine <=> Glycine + Acetaldehyde (R00751, EC 4.1.2.48). Catalysed by threonine aldolase: JVX97_17100.
* Glycine <=> L-2-Amino-3-oxobutanoic acid. Acetyl-CoA + Glycine <=> CoA + L-2-Amino-3-oxobutanoic acid (R00371, EC 2.3.1.29). Catalysed by glycine C-acetyltransferase: kbl (JVX97_02575).
* Glycine <=> L-Allothreonine. L-Allothreonine <=> Glycine + Acetaldehyde (R06171, EC 4.1.2.48). Catalysed by threonine aldolase: JVX97_17100.
* L-Threonine => 2-Oxobutanoate. L-Threonine <=> 2-Oxobutanoate + Ammonia (R00996, EC 4.3.1.19). Catalysed by threonine dehydratase: ilvA.
* L-Serine => Phosphatidylserine. CDP-diacylglycerol + L-Serine <=> CMP + Phosphatidylserine (R01800, EC 2.7.8.8). Catalysed by CDP-diacylglycerol---serine O-phosphatidyltransferase: pssA (JVX97_23280).
* L-Serine => L-Tryptophan. L-Serine + Indoleglycerol phosphate <=> L-Tryptophan + D-Glyceraldehyde 3-phosphate + H2O (R02722, EC 4.2.1.20). Catalysed by tryptophan synthase alpha chain: JVX97_27620; tryptophan synthase beta chain: trpB (JVX97_27615), trpB (JVX97_15125).
* D-Glycerate <=> Hydroxypyruvate. D-Glycerate + NAD+ <=> Hydroxypyruvate + NADH + H+ (R01388, EC 1.1.1.81). Catalysed by glyoxylate/hydroxypyruvate reductase: JVX97_09165.
* D-Glycerate <=> Hydroxypyruvate. D-Glycerate + NADP+ <=> Hydroxypyruvate + NADPH + H+ (R01392, EC 1.1.1.79, 1.1.1.81). Catalysed by glyoxylate/hydroxypyruvate reductase: JVX97_09165.
* 2-Phospho-D-glycerate <=> 3-Phospho-D-glycerate (R01518, EC 5.4.2.11, 5.4.2.12). Catalysed by 2,3-bisphosphoglycerate-dependent phosphoglycerate mutase: JVX97_26935; 2,3-bisphosphoglycerate-independent phosphoglycerate mutase: JVX97_08575.

Name of this pathway: Glycine, serine and threonine metabolism - Sphingobacterium siyangense
KEGG pathway ssiy00260
Class: Metabolism > Amino acid metabolism

Serine is derived from 3-phospho-D-glycerate, an intermediate of glycolysis, and glycine is derived from serine. Threonine is an essential amino acid, which animals cannot synthesize. In bacteria and plants, threonine is derived from aspartate.

Modules complete in this genome:
* Threonine biosynthesis, aspartate => homoserine => threonine (M00018)
* Glycine cleavage system (M00621)
